Riboflavin metabolism in Frankia casuarinae CcI3
Subsystem of EMBL GEMs Frankia casuarinae CcI3, a genome-scale metabolic model of Frankia casuarinae CcI3. It holds 3 reactions and 2 genes.
The model file names no subsystems; reactions are grouped by the subsystem or pathway that their identifiers have in BiGG, VMH, KEGG or MetaCyc, so a group may be only a fragment of its pathway.

- FMN + H2O → Phosphate + Riboflavin in the cytosol. ACP1 FMN (EC 3.1.3.2), encoded by WP_023839902.1.
- GTP + 3 H2O → Formate + 2 H+ + Diphosphate + 2 5 Diamino 6 hydroxy 4 5 phosphoribosylamino pyrimidine in the cytosol. GTP cyclohydrolase II, encoded by WP_011437571.1.
- H+ + H2O + 2 5 Diamino 6 hydroxy 4 5 phosphoribosylamino pyrimidine → 5-Amino-6-(5'-phosphoribosylamino)uracil + Ammonium in the cytosol. Diaminohydroxyphosphoribosylaminopyrimidine deaminase, no gene assigned.